MapMan bin: Cellular respiration > oxidative phosphorylation > ATP synthase complex > membrane MF0 subcomplex
Species: Amborella trichopoda
Database: MapMan bin assignment (PLAZA 5.0)
Identifier: 2.4.6.1
Parent bin: Cellular respiration > oxidative phosphorylation > ATP synthase complex
Child terms with annotated genes: Cellular respiration > oxidative phosphorylation > ATP synthase complex > membrane MF0 subcomplex > subunit b (2); Cellular respiration > oxidative phosphorylation > ATP synthase complex > membrane MF0 subcomplex > subunit d (2); Cellular respiration > oxidative phosphorylation > ATP synthase complex > membrane MF0 subcomplex > subunit g (1); Cellular respiration > oxidative phosphorylation > ATP synthase complex > membrane MF0 subcomplex > subunit ATP6 (1)

Cellular respiration > oxidative phosphorylation > ATP synthase complex > membrane MF0 subcomplex > subunit b (2):
ATR0155G001 ATR0807G043

Cellular respiration > oxidative phosphorylation > ATP synthase complex > membrane MF0 subcomplex > subunit d (2):
- ATR0693G204
- ATR1158G031

Cellular respiration > oxidative phosphorylation > ATP synthase complex > membrane MF0 subcomplex > subunit g (1):
ATR0789G008

Cellular respiration > oxidative phosphorylation > ATP synthase complex > membrane MF0 subcomplex > subunit ATP6 (1):
ATR0582G115
